Organism: Zea mays Oh43
Source: MaizeGDB_E2P2_Oh43 E2P2 pathway table (computationally predicted pathway/genome database)

Reaction steps:
1. a ceramide + H2O => a sphingoid base + a fatty acid (EC 3.5.1.23)
   enzyme: ceramidase, encoded by Zm00039ab054380, Zm00039ab113170, Zm00039ab120910, Zm00039ab154760, Zm00039ab161320, Zm00039ab170760, Zm00039ab218660, Zm00039ab221780, Zm00039ab232930, Zm00039ab259840, Zm00039ab277170, Zm00039ab283650, Zm00039ab298970, Zm00039ab361250, Zm00039ab361310, Zm00039ab361670
2. a sphingoid base + ATP => a sphingoid 1-phosphate + ADP + H+ (EC 2.7.1.91)
   enzyme: sphingosine kinase, encoded by Zm00039ab044170, Zm00039ab107690, Zm00039ab174720, Zm00039ab331050, Zm00039ab437010
3. a sphingoid 1-phosphate => O-phosphoethanolamine + an aldehyde
   no enzyme is linked to this step in the database

Genes (21): Zm00039ab054380, Zm00039ab113170, Zm00039ab120910, Zm00039ab154760, Zm00039ab161320, Zm00039ab170760, Zm00039ab218660, Zm00039ab221780, Zm00039ab232930, Zm00039ab259840, Zm00039ab277170, Zm00039ab283650, Zm00039ab298970, Zm00039ab361250, Zm00039ab361310, Zm00039ab361670, Zm00039ab044170, Zm00039ab107690, Zm00039ab174720, Zm00039ab331050, Zm00039ab437010

Pathway name: ceramide degradation

Identifier: PWY-6483
Pathway class: Fatty Acid and Lipid Degradation
Evidence in the reference record: computational

Summary (from the reference record of this pathway):
General Background Sphingolipids are ubiquitous cell components present in eukaryotes and bacteria. A sphingolipid molecule is typically composed of a long-chain base (LCB, also known as sphingoid base), an amide linked fatty acyl chain, and a polar head. Ceramides (without a polar head group), glycosylceramides, and glycosylinositolphosphoceramides (GIPCs) are the predominant plant sphingolipids. Sphingomyelin, with phosphocholine as the polar head group, is the major sphingolipid in animals. Yeast contains predominantly inositolphosphoceramides (reviewed in [PMID 20028469]. Some physiological roles of sphingolipids have been determined. Ceramides have been well known as inducers of programmed cell death in animal cells, and the same role was evidenced in plants (reviewed in [PMID 20028469]). In plants, GIPCs are involved in maintaining Golgi and ER integrity, in symbiosis, and function as GPI anchors for proteins (reviewed in [PMID 20028469]). Glycosylsphingolipids play roles in increasing plasma membrane stability, reducing ion permeability and pathogenesis. They were also implicated in chilling and freezing tolerance, as well as drought tolerance in plants (reviewed in [PMID 20028469]). Free LCBs (sphingoids) and phosphorylated LCBs (LCB-Ps, sphingoid 1-phosphates) were implicated as mediators of cellular responses. Like ceramides, LCBs were shown to promote programmed cell death in mammalian and plant cells. LCB-Ps were shown to be signaling intermediates in various cellular responses such as proliferation, differentiation, and cytoskeleton organization (reviewed in [PMID 20028469]). About This Pathway Ceramides are degraded by ceramidases. Ceramidases hydrolyze the N-acyl linkage between the long chain bases and the fatty acyl moieties. Ceramidases have been well characterized from human, yeast and a number of other organisms. The only characterized plant ceramidase is a rice ceramidase which however did not act with any of the predominant plant ceramides in vitro [PMID 18547394]. Expressing the rice ceramidase in a yeast mutant increased the yeast endogenous phytoceramide level, which indicated a reverse ceramidase activity of the rice enzyme. The in planta role of this plant ceramidase is unclear. Free long chain bases liberated from ceramides are further degraded into corresponding aldehydes and a phosphorylethanolamine via the intermediate long chain base 1-phosphates.
